Lipoate biosynthesis in Paucilactobacillus oligofermentans DSM 15707

Genome GCF_900015005.1 (Bacilli); 1 of 3 orthologous groups present.

- LplA, Lipoate-protein ligase A (COG0095; EC 6.3.1.20): LACOL_RS01555 (WP_057889935.1, 336 aa), LACOL_RS07935 (WP_057889018.1, 266 aa)
Not found in this genome: LipA (COG0320), LipB (COG0321)
